Organism: Amborella trichopoda
Source: MapMan bin assignment (PLAZA 5.0)

Genes assigned to this bin (2):
- ATR0618G337
- ATR0680G278

MapMan bin: Redox homeostasis > ascorbate-based redox regulation > ascorbate metabolism > ascorbate transporter
Identifier: 10.5.6.3
Parent bin: Redox homeostasis > ascorbate-based redox regulation > ascorbate metabolism
